# Protein translocation > nucleus > nucleocytoplasmic transport > karyopherin beta transport receptors > IMB3 import karyopherin

Organism: Chondrus crispus
Source: MapMan bin assignment (Mercator4 X4, Ensembl Plants 39)

Genes assigned to this bin (1):
- CHC_T00002177001 (hypothetical protein)

Identifier: 23.5.1.2.3
Parent bin: Protein translocation > nucleus > nucleocytoplasmic transport > karyopherin beta transport receptors
